hydroxyjasmonate sulfate biosynthesis

Organism: Lactuca sativa
Source: LettuceCyc enzyme list, placed on PMN pathways by enzyme name (computationally predicted pathway/genome database)

Reactions in order:
1. a jasmonate + dioxygen + NADPH + H+ => tuberonic acid + NADP+ + H2O (EC 1.14.13.dl; RXN-10450)
   no enzyme is linked to this step in the database
2. tuberonic acid + 3'-phosphoadenylyl-sulfate => adenosine 3',5'-bisphosphate + a 12-hydroxyjasmonate sulfate + H+ (EC 2.8.2; RXN-10451)
   enzyme: 12-hydroxyjasmonate sulfotransferase, encoded by LSAT_1_V5_GN_4_114261, LSAT_1_V5_GN_4_111321, LSAT_1_V5_GN_2_8581, LSAT_1_V5_GN_5_160900, LSAT_1_V5_GN_5_160881, LSAT_1_V5_GN_5_160240, LSAT_1_V5_GN_1_15221, LSAT_1_V5_GN_2_8661

Genes (8): LSAT_1_V5_GN_4_114261, LSAT_1_V5_GN_4_111321, LSAT_1_V5_GN_2_8581, LSAT_1_V5_GN_5_160900, LSAT_1_V5_GN_5_160881, LSAT_1_V5_GN_5_160240, LSAT_1_V5_GN_1_15221, LSAT_1_V5_GN_2_8661

Identifier: PWY-6235
Synonyms: OHJA sulfate biosynthesis; hydroxyjasmonic acid sulfate biosynthesis
Pathway class: Jasmonate Biosynthesis
Linked pathways: a jasmonate -> jasmonic acid biosynthesis; (-)-jasmonate -> jasmonic acid biosynthesis
Evidence in the reference record: experimental
References: PMID 12637544

Summary (from the reference record of this pathway):
Jasmonates are an important class of compounds, related to jasmonic acid, found in many, if not all, plant species. These compounds may participate in a number of biological processes including resistance to herbivores and some pathogens, senescence, reproductive development, and protection against ozone (reviewed in [PMID 19025383, 16807821, 17513307]). Many different jasmonate precursors and jasmonate derivatives, including trans-12-hydroxyjasmonate (12-OHJA) and a 12-hydroxyjasmonate sulfate (12-OHJA sulfate) have been identified throughout the plant kingdom [PMID 17995915]. No biological activity has been attributed to the sulfated 12-OHJA derivative. Unlike the active compound, methyl JA, a 12-hydroxyjasmonate sulfate does not inhibit germination or root elongation in tomato seedlings [PMID 17995915]. Moreover, this is not likely to be a hydrolyzable storage form of hydroxyjasmonate because the Arabidopsis genome is not predicted to encode sulfatases [PMID 12637544]. The biological relevance of 12-OHJA is more ambiguous. trans-12-hydroxyjasmonate behaves the same as a 12-hydroxyjasmonate sulfate in root growth and germination assays in tomato, suggesting that it is also biologically inactive in that species [PMID 17995915]. However, 12-OHJA can induce tuber formation in potatoes. 12-OHJA also prompts distinct sets of transcriptional changes when compared to other jasmonates in tomato [PMID 17995915]. Neither of these compounds has been functionally characterized in Arabidopsis thaliana. Two enzymes are required for this biological pathway. To date, no hydroxylase capable of catalyzing the formation of trans-12-hydroxyjasmonate or an 11-hydroxyjasmonate have been identified. But, in vitro analyses have led to the indentification of an enzyme, sulfotransferase, capable of acting on both these substrates [PMID 12637544]. As seen with other aspects of the JA biosynthetic pathway, there may be multiple levels of regulation controlling the synthesis of these compounds. For example, transcript levels of the ST2A enzyme are up-regulated by its substrate, trans-12-hydroxyjasmonate indicating a possible feed-forward loop to tightly regulate the level of free 12-OHJA in Arabidopsis thaliana [PMID 12637544].
